Reactions with no subsystem in Homo sapiens (part 1 of 5)
Subsystem of ecHepG2_batch (ecModels, ecHepG2), a genome-scale metabolic model of Homo sapiens. It holds 2062 reactions and 2062 genes.

reaction | equation | compartment | EC | gene rule | PMID
draw_prot_A1L3X0 | 33.3559 prot_pool -> prot_A1L3X0 | extracellular | - | ELOVL7 | -
draw_prot_A2A3K4 | 84.456 prot_pool -> prot_A2A3K4 | extracellular | - | PTPDC1 | -
draw_prot_A2RTX5 | 92.6445 prot_pool -> prot_A2RTX5 | extracellular | - | TARS3 | -
draw_prot_A5YM72 | 88.484 prot_pool -> prot_A5YM72 | extracellular | - | CARNS1 | -
draw_prot_A6NK58 | 25.1952 prot_pool -> prot_A6NK58 | extracellular | - | LIPT2 | -
draw_prot_B0YJ81 | 32.3875 prot_pool -> prot_B0YJ81 | extracellular | - | HACD1 | -
draw_prot_C9JRZ8 | 36.5366 prot_pool -> prot_C9JRZ8 | extracellular | - | AKR1B15 | -
draw_prot_O00116 | 72.911 prot_pool -> prot_O00116 | extracellular | - | AGPS | -
draw_prot_O00141 | 48.9419 prot_pool -> prot_O00141 | extracellular | - | SGK1 | -
draw_prot_O00142 | 31.0045 prot_pool -> prot_O00142 | extracellular | - | TK2 | -
draw_prot_O00148 | 49.1291 prot_pool -> prot_O00148 | extracellular | - | DDX39A | -
draw_prot_O00154 | 41.7957 prot_pool -> prot_O00154 | extracellular | - | ACOT7 | -
draw_prot_O00204 | 41.3074 prot_pool -> prot_O00204 | extracellular | - | SULT2B1 | -
draw_prot_O00217 | 23.7049 prot_pool -> prot_O00217 | extracellular | - | NDUFS8 | -
draw_prot_O00311 | 63.8876 prot_pool -> prot_O00311 | extracellular | - | CDC7 | -
draw_prot_O00329 | 119.478 prot_pool -> prot_O00329 | extracellular | - | PIK3CD | -
draw_prot_O00330 | 54.122 prot_pool -> prot_O00330 | extracellular | - | PDHX | -
draw_prot_O00338 | 34.8797 prot_pool -> prot_O00338 | extracellular | - | SULT1C2 | -
draw_prot_O00400 | 60.9083 prot_pool -> prot_O00400 | extracellular | - | SLC33A1 | -
draw_prot_O00411 | 138.62 prot_pool -> prot_O00411 | extracellular | - | POLRMT | -
draw_prot_O00429 | 81.8765 prot_pool -> prot_O00429 | extracellular | - | DNM1L | -
draw_prot_O00443 | 190.678 prot_pool -> prot_O00443 | extracellular | - | PIK3C2A | -
draw_prot_O00444 | 108.971 prot_pool -> prot_O00444 | extracellular | - | PLK4 | -
draw_prot_O00459 | 81.5447 prot_pool -> prot_O00459 | extracellular | - | PIK3R2 | -
draw_prot_O00462 | 100.894 prot_pool -> prot_O00462 | extracellular | - | MANBA | -
draw_prot_O00469 | 84.6845 prot_pool -> prot_O00469 | extracellular | - | PLOD2 | -
draw_prot_O00483 | 9.36975 prot_pool -> prot_O00483 | extracellular | - | COXFA4 | -
draw_prot_O00506 | 48.1112 prot_pool -> prot_O00506 | extracellular | - | STK25 | -
draw_prot_O00519 | 63.0654 prot_pool -> prot_O00519 | extracellular | - | FAAH | -
draw_prot_O00571 | 73.2428 prot_pool -> prot_O00571 | extracellular | - | DDX3X | -
draw_prot_O00743 | 35.1439 prot_pool -> prot_O00743 | extracellular | - | PPP6C | -
draw_prot_O00746 | 20.6585 prot_pool -> prot_O00746 | extracellular | - | NME4 | -
draw_prot_O00748 | 61.8064 prot_pool -> prot_O00748 | extracellular | - | CES2 | -
draw_prot_O00750 | 184.766 prot_pool -> prot_O00750 | extracellular | - | PIK3C2B | -
draw_prot_O00754 | 113.743 prot_pool -> prot_O00754 | extracellular | - | MAN2B1 | -
draw_prot_O00763 | 276.539 prot_pool -> prot_O00763 | extracellular | - | ACACB | -
draw_prot_O00764 | 35.102 prot_pool -> prot_O00764 | extracellular | - | PDXK | -
draw_prot_O00767 | 41.5222 prot_pool -> prot_O00767 | extracellular | - | SCD | -
draw_prot_O14494 | 32.1558 prot_pool -> prot_O14494 | extracellular | - | PLPP1 | -
draw_prot_O14495 | 35.1157 prot_pool -> prot_O14495 | extracellular | - | PLPP3 | -
draw_prot_O14521 | 17.0429 prot_pool -> prot_O14521 | extracellular | - | SDHD | -
draw_prot_O14548 | 12.6145 prot_pool -> prot_O14548 | extracellular | - | COX7A2L | -
draw_prot_O14561 | 17.4172 prot_pool -> prot_O14561 | extracellular | - | NDUFAB1 | -
draw_prot_O14578 | 231.429 prot_pool -> prot_O14578 | extracellular | - | CIT | -
draw_prot_O14595 | 30.6638 prot_pool -> prot_O14595 | extracellular | - | CTDSP2 | -
draw_prot_O14638 | 100.123 prot_pool -> prot_O14638 | extracellular | - | ENPP3 | -
draw_prot_O14646 | 196.686 prot_pool -> prot_O14646 | extracellular | - | CHD1 | -
draw_prot_O14647 | 211.341 prot_pool -> prot_O14647 | extracellular | - | CHD2 | -
draw_prot_O14686 | 593.388 prot_pool -> prot_O14686 | extracellular | - | KMT2D | -
draw_prot_O14717 | 44.5961 prot_pool -> prot_O14717 | extracellular | - | TRDMT1 | -
draw_prot_O14730 | 59.0924 prot_pool -> prot_O14730 | extracellular | - | RIOK3 | -
draw_prot_O14732 | 31.3207 prot_pool -> prot_O14732 | extracellular | - | IMPA2 | -
draw_prot_O14733 | 47.4846 prot_pool -> prot_O14733 | extracellular | - | MAP2K7 | -
draw_prot_O14734 | 35.914 prot_pool -> prot_O14734 | extracellular | - | ACOT8 | -
draw_prot_O14735 | 23.5387 prot_pool -> prot_O14735 | extracellular | - | CDIPT | -
draw_prot_O14757 | 54.4331 prot_pool -> prot_O14757 | extracellular | - | CHEK1 | -
draw_prot_O14772 | 66.5982 prot_pool -> prot_O14772 | extracellular | - | FPGT | -
draw_prot_O14773 | 61.2474 prot_pool -> prot_O14773 | extracellular | - | TPP1 | -
draw_prot_O14802 | 155.64 prot_pool -> prot_O14802 | extracellular | - | POLR3A | -
draw_prot_O14832 | 38.5378 prot_pool -> prot_O14832 | extracellular | - | PHYH | -
draw_prot_O14841 | 137.456 prot_pool -> prot_O14841 | extracellular | - | OPLAH | -
draw_prot_O14880 | 16.5161 prot_pool -> prot_O14880 | extracellular | - | MGST3 | -
draw_prot_O14920 | 86.5632 prot_pool -> prot_O14920 | extracellular | - | IKBKB | -
draw_prot_O14936 | 105.122 prot_pool -> prot_O14936 | extracellular | - | CASK | -
draw_prot_O14939 | 105.986 prot_pool -> prot_O14939 | extracellular | - | PLD2 | -
draw_prot_O14949 | 9.90623 prot_pool -> prot_O14949 | extracellular | - | UQCRQ | -
draw_prot_O14957 | 6.56958 prot_pool -> prot_O14957 | extracellular | - | UQCR11 | -
draw_prot_O14965 | 45.8089 prot_pool -> prot_O14965 | extracellular | - | AURKA | -
draw_prot_O14975 | 70.3115 prot_pool -> prot_O14975 | extracellular | - | SLC27A2 | -
draw_prot_O14976 | 143.19 prot_pool -> prot_O14976 | extracellular | - | GAK | -
draw_prot_O14983 | 110.251 prot_pool -> prot_O14983 | extracellular | - | ATP2A1 | -
draw_prot_O14986 | 61.0357 prot_pool -> prot_O14986 | extracellular | - | PIP5K1B | -
draw_prot_O15021 | 284.376 prot_pool -> prot_O15021 | extracellular | - | MAST4 | -
draw_prot_O15047 | 186.033 prot_pool -> prot_O15047 | extracellular | - | SETD1A | -
draw_prot_O15056 | 165.537 prot_pool -> prot_O15056 | extracellular | - | SYNJ2 | -
draw_prot_O15066 | 85.1242 prot_pool -> prot_O15066 | extracellular | - | KIF3B | -
draw_prot_O15067 | 144.733 prot_pool -> prot_O15067 | extracellular | - | PFAS | -
draw_prot_O15111 | 84.6389 prot_pool -> prot_O15111 | extracellular | - | CHUK | -
draw_prot_O15120 | 30.9141 prot_pool -> prot_O15120 | extracellular | - | AGPAT2 | -
draw_prot_O15121 | 37.8657 prot_pool -> prot_O15121 | extracellular | - | DEGS1 | -
draw_prot_O15160 | 39.2494 prot_pool -> prot_O15160 | extracellular | - | POLR1C | -
draw_prot_O15194 | 31.1284 prot_pool -> prot_O15194 | extracellular | - | CTDSPL | -
draw_prot_O15217 | 25.7038 prot_pool -> prot_O15217 | extracellular | - | GSTA4 | -
draw_prot_O15228 | 77.1871 prot_pool -> prot_O15228 | extracellular | - | GNPAT | -
draw_prot_O15239 | 8.0723 prot_pool -> prot_O15239 | extracellular | - | NDUFA1 | -
draw_prot_O15254 | 77.6285 prot_pool -> prot_O15254 | extracellular | - | ACOX3 | -
draw_prot_O15264 | 42.0892 prot_pool -> prot_O15264 | extracellular | - | MAPK13 | -
draw_prot_O15269 | 52.7434 prot_pool -> prot_O15269 | extracellular | - | SPTLC1 | -
draw_prot_O15270 | 62.9236 prot_pool -> prot_O15270 | extracellular | - | SPTLC2 | -
draw_prot_O15294 | 116.924 prot_pool -> prot_O15294 | extracellular | - | OGT | -
draw_prot_O15296 | 75.8562 prot_pool -> prot_O15296 | extracellular | - | ALOX15B | -
draw_prot_O15297 | 66.6747 prot_pool -> prot_O15297 | extracellular | - | PPM1D | -
draw_prot_O15305 | 28.0818 prot_pool -> prot_O15305 | extracellular | - | PMM2 | -
draw_prot_O15318 | 25.9141 prot_pool -> prot_O15318 | extracellular | - | POLR3G | -
draw_prot_O15342 | 9.37428 prot_pool -> prot_O15342 | extracellular | - | ATP6V0E1 | -
draw_prot_O15355 | 59.271 prot_pool -> prot_O15355 | extracellular | - | PPM1G | -
draw_prot_O15357 | 138.598 prot_pool -> prot_O15357 | extracellular | - | INPPL1 | -
draw_prot_O15382 | 44.2874 prot_pool -> prot_O15382 | extracellular | - | BCAT2 | -
draw_prot_O15460 | 60.9013 prot_pool -> prot_O15460 | extracellular | - | P4HA2 | -
draw_prot_O15466 | 43.8944 prot_pool -> prot_O15466 | extracellular | - | ST8SIA5 | -
draw_prot_O15488 | 55.1834 prot_pool -> prot_O15488 | extracellular | - | GYG2 | -
draw_prot_O15498 | 22.4173 prot_pool -> prot_O15498 | extracellular | - | YKT6 | -
draw_prot_O15504 | 44.8712 prot_pool -> prot_O15504 | extracellular | - | NUP42 | -
draw_prot_O15514 | 16.3111 prot_pool -> prot_O15514 | extracellular | - | POLR2D | -
draw_prot_O15523 | 73.153 prot_pool -> prot_O15523 | extracellular | - | DDX3Y | -
draw_prot_O15528 | 56.5037 prot_pool -> prot_O15528 | extracellular | - | CYP27B1 | -
draw_prot_O15530 | 63.1512 prot_pool -> prot_O15530 | extracellular | - | PDPK1 | -
draw_prot_O43143 | 90.9322 prot_pool -> prot_O43143 | extracellular | - | DHX15 | -
draw_prot_O43172 | 58.4486 prot_pool -> prot_O43172 | extracellular | - | PRPF4 | -
draw_prot_O43174 | 56.1982 prot_pool -> prot_O43174 | extracellular | - | CYP26A1 | -
draw_prot_O43175 | 56.65 prot_pool -> prot_O43175 | extracellular | - | PHGDH | -
draw_prot_O43181 | 20.1078 prot_pool -> prot_O43181 | extracellular | - | NDUFS4 | -
draw_prot_O43187 | 69.4328 prot_pool -> prot_O43187 | extracellular | - | IRAK2 | -
draw_prot_O43252 | 70.8324 prot_pool -> prot_O43252 | extracellular | - | PAPSS1 | -
draw_prot_O43272 | 68.0016 prot_pool -> prot_O43272 | extracellular | - | PRODH | -
draw_prot_O43283 | 108.295 prot_pool -> prot_O43283 | extracellular | - | MAP3K13 | -
draw_prot_O43286 | 45.1181 prot_pool -> prot_O43286 | extracellular | - | B4GALT5 | -
draw_prot_O43292 | 67.6228 prot_pool -> prot_O43292 | extracellular | - | GPAA1 | -
draw_prot_O43293 | 52.5351 prot_pool -> prot_O43293 | extracellular | - | DAPK3 | -
draw_prot_O43306 | 130.614 prot_pool -> prot_O43306 | extracellular | - | ADCY6 | -
draw_prot_O43314 | 140.405 prot_pool -> prot_O43314 | extracellular | - | PPIP5K2 | -
draw_prot_O43318 | 67.1956 prot_pool -> prot_O43318 | extracellular | - | MAP3K7 | -
draw_prot_O43353 | 61.1946 prot_pool -> prot_O43353 | extracellular | - | RIPK2 | -
draw_prot_O43426 | 173.102 prot_pool -> prot_O43426 | extracellular | - | SYNJ1 | -
draw_prot_O43463 | 47.907 prot_pool -> prot_O43463 | extracellular | - | SUV39H1 | -
draw_prot_O43488 | 39.5887 prot_pool -> prot_O43488 | extracellular | - | AKR7A2 | -
draw_prot_O43505 | 47.1187 prot_pool -> prot_O43505 | extracellular | - | B4GAT1 | -
draw_prot_O43520 | 143.694 prot_pool -> prot_O43520 | extracellular | - | ATP8B1 | -
draw_prot_O43529 | 42.2064 prot_pool -> prot_O43529 | extracellular | - | CHST10 | -
draw_prot_O43674 | 21.7501 prot_pool -> prot_O43674 | extracellular | - | NDUFB5 | -
draw_prot_O43676 | 11.4018 prot_pool -> prot_O43676 | extracellular | - | NDUFB3 | -
draw_prot_O43677 | 8.73419 prot_pool -> prot_O43677 | extracellular | - | NDUFC1 | -
draw_prot_O43678 | 10.9215 prot_pool -> prot_O43678 | extracellular | - | NDUFA2 | -
draw_prot_O43683 | 122.374 prot_pool -> prot_O43683 | extracellular | - | BUB1 | -
draw_prot_O43708 | 24.2121 prot_pool -> prot_O43708 | extracellular | - | GSTZ1 | -
draw_prot_O43741 | 30.302 prot_pool -> prot_O43741 | extracellular | - | PRKAB2 | -
draw_prot_O43747 | 91.3508 prot_pool -> prot_O43747 | extracellular | - | AP1G1 | -
draw_prot_O43766 | 41.9106 prot_pool -> prot_O43766 | extracellular | - | LIAS | -
draw_prot_O43776 | 62.9423 prot_pool -> prot_O43776 | extracellular | - | NARS1 | -
draw_prot_O43781 | 65.7132 prot_pool -> prot_O43781 | extracellular | - | DYRK3 | -
draw_prot_O43820 | 46.5008 prot_pool -> prot_O43820 | extracellular | - | HYAL3 | -
draw_prot_O43822 | 28.3401 prot_pool -> prot_O43822 | extracellular | - | CFAP410 | -
draw_prot_O43837 | 42.1833 prot_pool -> prot_O43837 | extracellular | - | IDH3B | -
draw_prot_O43861 | 129.302 prot_pool -> prot_O43861 | extracellular | - | ATP9B | -
draw_prot_O43865 | 58.9508 prot_pool -> prot_O43865 | extracellular | - | AHCYL1 | -
draw_prot_O43909 | 104.748 prot_pool -> prot_O43909 | extracellular | - | EXTL3 | -
draw_prot_O43920 | 12.5174 prot_pool -> prot_O43920 | extracellular | - | NDUFS5 | -
draw_prot_O43924 | 17.4198 prot_pool -> prot_O43924 | extracellular | - | PDE6D | -
draw_prot_O60218 | 36.0191 prot_pool -> prot_O60218 | extracellular | - | AKR1B10 | -
draw_prot_O60229 | 340.171 prot_pool -> prot_O60229 | extracellular | - | KALRN | -
draw_prot_O60231 | 119.262 prot_pool -> prot_O60231 | extracellular | - | DHX16 | -
draw_prot_O60243 | 48.2258 prot_pool -> prot_O60243 | extracellular | - | HS6ST1 | -
draw_prot_O60285 | 74.3048 prot_pool -> prot_O60285 | extracellular | - | NUAK1 | -
draw_prot_O60307 | 143.137 prot_pool -> prot_O60307 | extracellular | - | MAST3 | -
draw_prot_O60331 | 73.2594 prot_pool -> prot_O60331 | extracellular | - | PIP5K1C | -
draw_prot_O60346 | 184.671 prot_pool -> prot_O60346 | extracellular | - | PHLPP1 | -
draw_prot_O60423 | 146.751 prot_pool -> prot_O60423 | extracellular | - | ATP8B3 | -
draw_prot_O60427 | 51.9637 prot_pool -> prot_O60427 | extracellular | - | FADS1 | -
draw_prot_O60476 | 73.0028 prot_pool -> prot_O60476 | extracellular | - | MAN1A2 | -
draw_prot_O60488 | 79.1872 prot_pool -> prot_O60488 | extracellular | - | ACSL4 | -
draw_prot_O60503 | 150.699 prot_pool -> prot_O60503 | extracellular | - | ADCY9 | -
draw_prot_O60512 | 43.9278 prot_pool -> prot_O60512 | extracellular | - | B4GALT3 | -
draw_prot_O60513 | 40.0406 prot_pool -> prot_O60513 | extracellular | - | B4GALT4 | -
draw_prot_O60547 | 41.9492 prot_pool -> prot_O60547 | extracellular | - | GMDS | -
draw_prot_O60566 | 119.544 prot_pool -> prot_O60566 | extracellular | - | BUB1B | -
draw_prot_O60568 | 84.7844 prot_pool -> prot_O60568 | extracellular | - | PLOD3 | -
draw_prot_O60658 | 93.3032 prot_pool -> prot_O60658 | extracellular | - | PDE8A | -
draw_prot_O60671 | 31.8269 prot_pool -> prot_O60671 | extracellular | - | RAD1 | -
draw_prot_O60673 | 352.773 prot_pool -> prot_O60673 | extracellular | - | REV3L | -
draw_prot_O60674 | 130.672 prot_pool -> prot_O60674 | extracellular | - | JAK2 | -
draw_prot_O60701 | 55.0235 prot_pool -> prot_O60701 | extracellular | - | UGDH | -
draw_prot_O60725 | 31.9377 prot_pool -> prot_O60725 | extracellular | - | ICMT | -
draw_prot_O60729 | 56.801 prot_pool -> prot_O60729 | extracellular | - | CDC14B | -
draw_prot_O60733 | 89.9023 prot_pool -> prot_O60733 | extracellular | - | PLA2G6 | -
draw_prot_O60762 | 29.634 prot_pool -> prot_O60762 | extracellular | - | DPM1 | -
draw_prot_O60825 | 58.4762 prot_pool -> prot_O60825 | extracellular | - | PFKFB2 | -
draw_prot_O60906 | 47.6452 prot_pool -> prot_O60906 | extracellular | - | SMPD2 | -
draw_prot_O60909 | 41.972 prot_pool -> prot_O60909 | extracellular | - | B4GALT2 | -
draw_prot_O60911 | 37.3289 prot_pool -> prot_O60911 | extracellular | - | CTSV | -
draw_prot_O75063 | 46.4321 prot_pool -> prot_O75063 | extracellular | - | FAM20B | -
draw_prot_O75110 | 118.581 prot_pool -> prot_O75110 | extracellular | - | ATP9A | -
draw_prot_O75116 | 160.898 prot_pool -> prot_O75116 | extracellular | - | ROCK2 | -
draw_prot_O75147 | 206.945 prot_pool -> prot_O75147 | extracellular | - | OBSL1 | -
draw_prot_O75191 | 58.3817 prot_pool -> prot_O75191 | extracellular | - | XYLB | -
draw_prot_O75192 | 28.353 prot_pool -> prot_O75192 | extracellular | - | PEX11A | -
draw_prot_O75223 | 21.0074 prot_pool -> prot_O75223 | extracellular | - | GGCT | -
draw_prot_O75251 | 23.5635 prot_pool -> prot_O75251 | extracellular | - | NDUFS7 | -
draw_prot_O75306 | 52.5453 prot_pool -> prot_O75306 | extracellular | - | NDUFS2 | -
draw_prot_O75319 | 38.9385 prot_pool -> prot_O75319 | extracellular | - | DUSP11 | -
draw_prot_O75348 | 13.7574 prot_pool -> prot_O75348 | extracellular | - | ATP6V1G1 | -
draw_prot_O75354 | 53.2456 prot_pool -> prot_O75354 | extracellular | - | ENTPD6 | -
draw_prot_O75356 | 47.5167 prot_pool -> prot_O75356 | extracellular | - | ENTPD5 | -
draw_prot_O75365 | 19.5347 prot_pool -> prot_O75365 | extracellular | - | PTP4A3 | -
draw_prot_O75380 | 13.7114 prot_pool -> prot_O75380 | extracellular | - | NDUFS6 | -
draw_prot_O75385 | 112.631 prot_pool -> prot_O75385 | extracellular | - | ULK1 | -
draw_prot_O75390 | 51.712 prot_pool -> prot_O75390 | extracellular | - | CS | -
draw_prot_O75414 | 21.1421 prot_pool -> prot_O75414 | extracellular | - | NME6 | -
draw_prot_O75417 | 289.617 prot_pool -> prot_O75417 | extracellular | - | POLQ | -
draw_prot_O75438 | 6.96113 prot_pool -> prot_O75438 | extracellular | - | NDUFB1 | -
draw_prot_O75449 | 55.9644 prot_pool -> prot_O75449 | extracellular | - | KATNA1 | -
draw_prot_O75460 | 109.734 prot_pool -> prot_O75460 | extracellular | - | ERN1 | -
draw_prot_O75489 | 30.2412 prot_pool -> prot_O75489 | extracellular | - | NDUFS3 | -
draw_prot_O75509 | 71.8444 prot_pool -> prot_O75509 | extracellular | - | TNFRSF21 | -
draw_prot_O75521 | 43.5847 prot_pool -> prot_O75521 | extracellular | - | ECI2 | -
draw_prot_O75575 | 16.8708 prot_pool -> prot_O75575 | extracellular | - | CRCP | -
draw_prot_O75600 | 45.2849 prot_pool -> prot_O75600 | extracellular | - | GCAT | -
draw_prot_O75608 | 24.6695 prot_pool -> prot_O75608 | extracellular | - | LYPLA1 | -
draw_prot_O75643 | 244.505 prot_pool -> prot_O75643 | extracellular | - | SNRNP200 | -
draw_prot_O75676 | 85.6051 prot_pool -> prot_O75676 | extracellular | - | RPS6KA4 | -
draw_prot_O75688 | 52.6421 prot_pool -> prot_O75688 | extracellular | - | PPM1B | -
draw_prot_O75694 | 155.198 prot_pool -> prot_O75694 | extracellular | - | NUP155 | -
draw_prot_O75716 | 34.6557 prot_pool -> prot_O75716 | extracellular | - | STK16 | -
draw_prot_O75752 | 39.5114 prot_pool -> prot_O75752 | extracellular | - | B3GALNT1 | -
draw_prot_O75845 | 35.3004 prot_pool -> prot_O75845 | extracellular | - | SC5D | -
draw_prot_O75874 | 46.6587 prot_pool -> prot_O75874 | extracellular | - | IDH1 | -
draw_prot_O75891 | 98.8282 prot_pool -> prot_O75891 | extracellular | - | ALDH1L1 | -
draw_prot_O75907 | 55.278 prot_pool -> prot_O75907 | extracellular | - | DGAT1 | -
draw_prot_O75908 | 59.8959 prot_pool -> prot_O75908 | extracellular | - | SOAT2 | -
draw_prot_O75911 | 33.5481 prot_pool -> prot_O75911 | extracellular | - | DHRS3 | -
draw_prot_O75936 | 44.7144 prot_pool -> prot_O75936 | extracellular | - | BBOX1 | -
draw_prot_O75947 | 18.491 prot_pool -> prot_O75947 | extracellular | - | ATP5PD | -
draw_prot_O75962 | 346.897 prot_pool -> prot_O75962 | extracellular | - | TRIO | -
draw_prot_O75964 | 11.4283 prot_pool -> prot_O75964 | extracellular | - | ATP5MG | -
draw_prot_O76039 | 115.537 prot_pool -> prot_O76039 | extracellular | - | CDKL5 | -
draw_prot_O76062 | 46.4056 prot_pool -> prot_O76062 | extracellular | - | TM7SF2 | -
draw_prot_O76074 | 99.984 prot_pool -> prot_O76074 | extracellular | - | PDE5A | -
draw_prot_O76083 | 68.4921 prot_pool -> prot_O76083 | extracellular | - | PDE9A | -
draw_prot_O94761 | 133.077 prot_pool -> prot_O94761 | extracellular | - | RECQL4 | -
draw_prot_O94762 | 108.858 prot_pool -> prot_O94762 | extracellular | - | RECQL5 | -
draw_prot_O94766 | 37.1216 prot_pool -> prot_O94766 | extracellular | - | B3GAT3 | -
draw_prot_O94768 | 42.3437 prot_pool -> prot_O94768 | extracellular | - | STK17B | -
draw_prot_O94777 | 9.31222 prot_pool -> prot_O94777 | extracellular | - | DPM2 | -
draw_prot_O94788 | 56.7233 prot_pool -> prot_O94788 | extracellular | - | ALDH1A2 | -
draw_prot_O94804 | 112.134 prot_pool -> prot_O94804 | extracellular | - | STK10 | -
draw_prot_O94806 | 100.47 prot_pool -> prot_O94806 | extracellular | - | PRKD3 | -
draw_prot_O94923 | 70.1001 prot_pool -> prot_O94923 | extracellular | - | GLCE | -
draw_prot_O94925 | 73.4605 prot_pool -> prot_O94925 | extracellular | - | GLS | -
draw_prot_O95059 | 13.6929 prot_pool -> prot_O95059 | extracellular | - | RPP14 | -
draw_prot_O95139 | 15.489 prot_pool -> prot_O95139 | extracellular | - | NDUFB6 | -
draw_prot_O95167 | 9.27878 prot_pool -> prot_O95167 | extracellular | - | NDUFA3 | -
draw_prot_O95168 | 15.2085 prot_pool -> prot_O95168 | extracellular | - | NDUFB4 | -
draw_prot_O95169 | 21.7656 prot_pool -> prot_O95169 | extracellular | - | NDUFB8 | -
draw_prot_O95178 | 12.0583 prot_pool -> prot_O95178 | extracellular | - | NDUFB2 | -
draw_prot_O95278 | 37.1572 prot_pool -> prot_O95278 | extracellular | - | EPM2A | -
draw_prot_O95292 | 27.2281 prot_pool -> prot_O95292 | extracellular | - | VAPB | -
draw_prot_O95298 | 14.1874 prot_pool -> prot_O95298 | extracellular | - | NDUFC2 | -
draw_prot_O95299 | 40.7502 prot_pool -> prot_O95299 | extracellular | - | NDUFA10 | -
draw_prot_O95336 | 27.5467 prot_pool -> prot_O95336 | extracellular | - | PGLS | -
draw_prot_O95363 | 52.356 prot_pool -> prot_O95363 | extracellular | - | FARS2 | -
draw_prot_O95372 | 24.7368 prot_pool -> prot_O95372 | extracellular | - | LYPLA2 | -
draw_prot_O95382 | 142.595 prot_pool -> prot_O95382 | extracellular | - | MAP3K6 | -
draw_prot_O95394 | 59.8513 prot_pool -> prot_O95394 | extracellular | - | PGM3 | -
draw_prot_O95395 | 50.8631 prot_pool -> prot_O95395 | extracellular | - | GCNT3 | -
draw_prot_O95427 | 105.809 prot_pool -> prot_O95427 | extracellular | - | PIGN | -
draw_prot_O95455 | 40.2133 prot_pool -> prot_O95455 | extracellular | - | TGDS | -
draw_prot_O95470 | 63.5232 prot_pool -> prot_O95470 | extracellular | - | SGPL1 | -
draw_prot_O95477 | 254.3 prot_pool -> prot_O95477 | extracellular | - | ABCA1 | -
draw_prot_O95479 | 88.8921 prot_pool -> prot_O95479 | extracellular | - | H6PD | -
draw_prot_O95497 | 57.011 prot_pool -> prot_O95497 | extracellular | - | VNN1 | -
draw_prot_O95544 | 49.2278 prot_pool -> prot_O95544 | extracellular | - | NADK | -
draw_prot_O95573 | 80.4192 prot_pool -> prot_O95573 | extracellular | - | ACSL3 | -
draw_prot_O95602 | 194.809 prot_pool -> prot_O95602 | extracellular | - | POLR1A | -
draw_prot_O95674 | 51.4174 prot_pool -> prot_O95674 | extracellular | - | CDS2 | -
draw_prot_O95747 | 58.0217 prot_pool -> prot_O95747 | extracellular | - | OXSR1 | -
draw_prot_O95749 | 34.8704 prot_pool -> prot_O95749 | extracellular | - | GGPS1 | -
draw_prot_O95819 | 142.1 prot_pool -> prot_O95819 | extracellular | - | MAP4K4 | -
draw_prot_O95822 | 55.0029 prot_pool -> prot_O95822 | extracellular | - | MLYCD | -
draw_prot_O95835 | 126.869 prot_pool -> prot_O95835 | extracellular | - | LATS1 | -
draw_prot_O95848 | 24.1181 prot_pool -> prot_O95848 | extracellular | - | NUDT14 | -
draw_prot_O95861 | 33.392 prot_pool -> prot_O95861 | extracellular | - | BPNT1 | -
draw_prot_O95864 | 52.2587 prot_pool -> prot_O95864 | extracellular | - | FADS2 | -
draw_prot_O95954 | 58.9261 prot_pool -> prot_O95954 | extracellular | - | FTCD | -
draw_prot_O95992 | 31.7447 prot_pool -> prot_O95992 | extracellular | - | CH25H | -
draw_prot_O95998 | 21.0991 prot_pool -> prot_O95998 | extracellular | - | IL18BP | -
draw_prot_O96000 | 20.7765 prot_pool -> prot_O96000 | extracellular | - | NDUFB10 | -
draw_prot_O96007 | 20.9438 prot_pool -> prot_O96007 | extracellular | - | MOCS2 | -
draw_prot_O96013 | 64.0718 prot_pool -> prot_O96013 | extracellular | - | PAK4 | -
draw_prot_O96017 | 60.9142 prot_pool -> prot_O96017 | extracellular | - | CHEK2 | -
draw_prot_O96024 | 41.5366 prot_pool -> prot_O96024 | extracellular | - | B3GALT4 | -
draw_prot_O96028 | 152.257 prot_pool -> prot_O96028 | extracellular | - | NSD2 | -
draw_prot_P00156 | 42.7173 prot_pool -> prot_P00156 | extracellular | - | MT-CYB | -
draw_prot_P00338 | 36.6884 prot_pool -> prot_P00338 | extracellular | - | LDHA | -
draw_prot_P00352 | 54.8612 prot_pool -> prot_P00352 | extracellular | - | ALDH1A1 | -
draw_prot_P00367 | 61.3973 prot_pool -> prot_P00367 | extracellular | - | GLUD1 | -
draw_prot_P00374 | 21.4525 prot_pool -> prot_P00374 | extracellular | - | DHFR | -
draw_prot_P00390 | 56.2565 prot_pool -> prot_P00390 | extracellular | - | GSR | -
draw_prot_P00395 | 57.0409 prot_pool -> prot_P00395 | extracellular | - | MT-CO1 | -
draw_prot_P00403 | 25.5648 prot_pool -> prot_P00403 | extracellular | - | MT-CO2 | -
draw_prot_P00414 | 29.9504 prot_pool -> prot_P00414 | extracellular | - | MT-CO3 | -
draw_prot_P00439 | 51.8615 prot_pool -> prot_P00439 | extracellular | - | PAH | -
draw_prot_P00441 | 15.9355 prot_pool -> prot_P00441 | extracellular | - | SOD1 | -
draw_prot_P00450 | 122.204 prot_pool -> prot_P00450 | extracellular | - | CP | -
draw_prot_P00491 | 32.1176 prot_pool -> prot_P00491 | extracellular | - | PNP | -
draw_prot_P00492 | 24.5791 prot_pool -> prot_P00492 | extracellular | - | HPRT1 | -
draw_prot_P00505 | 47.5172 prot_pool -> prot_P00505 | extracellular | - | GOT2 | -
draw_prot_P00519 | 122.872 prot_pool -> prot_P00519 | extracellular | - | ABL1 | -
draw_prot_P00533 | 134.276 prot_pool -> prot_P00533 | extracellular | - | EGFR | -
draw_prot_P00558 | 44.6142 prot_pool -> prot_P00558 | extracellular | - | PGK1 | -
draw_prot_P00568 | 21.6346 prot_pool -> prot_P00568 | extracellular | - | AK1 | -
draw_prot_P00813 | 40.764 prot_pool -> prot_P00813 | extracellular | - | ADA | -
draw_prot_P00846 | 24.8171 prot_pool -> prot_P00846 | extracellular | - | MT-ATP6 | -
draw_prot_P00966 | 46.5298 prot_pool -> prot_P00966 | extracellular | - | ASS1 | -
draw_prot_P02647 | 30.7775 prot_pool -> prot_P02647 | extracellular | - | APOA1 | -
draw_prot_P02652 | 11.1749 prot_pool -> prot_P02652 | extracellular | - | APOA2 | -
draw_prot_P02753 | 23.0098 prot_pool -> prot_P02753 | extracellular | - | RBP4 | -
draw_prot_P02794 | 21.2254 prot_pool -> prot_P02794 | extracellular | - | FTH1 | -
draw_prot_P03886 | 35.6603 prot_pool -> prot_P03886 | extracellular | - | MT-ND1 | -
draw_prot_P03891 | 38.9607 prot_pool -> prot_P03891 | extracellular | - | MT-ND2 | -
draw_prot_P03897 | 13.186 prot_pool -> prot_P03897 | extracellular | - | MT-ND3 | -
draw_prot_P03901 | 10.7411 prot_pool -> prot_P03901 | extracellular | - | MT-ND4L | -
draw_prot_P03905 | 51.5806 prot_pool -> prot_P03905 | extracellular | - | MT-ND4 | -
draw_prot_P03915 | 67.026 prot_pool -> prot_P03915 | extracellular | - | MT-ND5 | -
draw_prot_P03923 | 18.6219 prot_pool -> prot_P03923 | extracellular | - | MT-ND6 | -
draw_prot_P04035 | 97.4753 prot_pool -> prot_P04035 | extracellular | - | HMGCR | -
draw_prot_P04040 | 59.7555 prot_pool -> prot_P04040 | extracellular | - | CAT | -
draw_prot_P04049 | 73.051 prot_pool -> prot_P04049 | extracellular | - | RAF1 | -
draw_prot_P04054 | 16.3596 prot_pool -> prot_P04054 | extracellular | - | PLA2G1B | -
draw_prot_P04062 | 59.7158 prot_pool -> prot_P04062 | extracellular | - | GBA1 | -
draw_prot_P04066 | 53.6883 prot_pool -> prot_P04066 | extracellular | - | FUCA1 | -
draw_prot_P04075 | 39.4196 prot_pool -> prot_P04075 | extracellular | - | ALDOA | -
draw_prot_P04179 | 24.7218 prot_pool -> prot_P04179 | extracellular | - | SOD2 | -
draw_prot_P04180 | 49.5775 prot_pool -> prot_P04180 | extracellular | - | LCAT | -
draw_prot_P04181 | 48.5343 prot_pool -> prot_P04181 | extracellular | - | OAT | -
draw_prot_P04183 | 25.4685 prot_pool -> prot_P04183 | extracellular | - | TK1 | -
draw_prot_P04406 | 36.0528 prot_pool -> prot_P04406 | extracellular | - | GAPDH | -
draw_prot_P04424 | 51.6576 prot_pool -> prot_P04424 | extracellular | - | ASL | -
draw_prot_P04626 | 137.91 prot_pool -> prot_P04626 | extracellular | - | ERBB2 | -
draw_prot_P04745 | 57.7672 prot_pool -> prot_P04745 | extracellular | - | AMY1B | -
draw_prot_P04746 | 57.7062 prot_pool -> prot_P04746 | extracellular | - | AMY2A | -
draw_prot_P04798 | 58.1648 prot_pool -> prot_P04798 | extracellular | - | CYP1A1 | -
draw_prot_P04818 | 35.7157 prot_pool -> prot_P04818 | extracellular | - | TYMS | -
draw_prot_P04843 | 68.5686 prot_pool -> prot_P04843 | extracellular | - | RPN1 | -
draw_prot_P04844 | 69.2832 prot_pool -> prot_P04844 | extracellular | - | RPN2 | -
draw_prot_P05023 | 112.895 prot_pool -> prot_P05023 | extracellular | - | ATP1A1 | -
draw_prot_P05026 | 35.0608 prot_pool -> prot_P05026 | extracellular | - | ATP1B1 | -
draw_prot_P05091 | 56.3807 prot_pool -> prot_P05091 | extracellular | - | ALDH2 | -
draw_prot_P05093 | 57.37 prot_pool -> prot_P05093 | extracellular | - | CYP17A1 | -
draw_prot_P05108 | 60.1017 prot_pool -> prot_P05108 | extracellular | - | CYP11A1 | -
draw_prot_P05165 | 80.0583 prot_pool -> prot_P05165 | extracellular | - | PCCA | -
draw_prot_P05166 | 58.2152 prot_pool -> prot_P05166 | extracellular | - | PCCB | -
draw_prot_P05177 | 58.2938 prot_pool -> prot_P05177 | extracellular | - | CYP1A2 | -
draw_prot_P05181 | 56.8484 prot_pool -> prot_P05181 | extracellular | - | CYP2E1 | -
draw_prot_P05186 | 57.3042 prot_pool -> prot_P05186 | extracellular | - | ALPL | -
draw_prot_P05413 | 14.8578 prot_pool -> prot_P05413 | extracellular | - | FABP3 | -
draw_prot_P05423 | 44.3955 prot_pool -> prot_P05423 | extracellular | - | POLR3D | -
draw_prot_P05496 | 14.2766 prot_pool -> prot_P05496 | extracellular | - | ATP5MC1 | -
draw_prot_P06132 | 40.7866 prot_pool -> prot_P06132 | extracellular | - | UROD | -
draw_prot_P06133 | 60.5119 prot_pool -> prot_P06133 | extracellular | - | UGT2B4 | -
draw_prot_P06213 | 156.331 prot_pool -> prot_P06213 | extracellular | - | INSR | -
draw_prot_P06241 | 60.7612 prot_pool -> prot_P06241 | extracellular | - | FYN | -
draw_prot_P06280 | 48.7665 prot_pool -> prot_P06280 | extracellular | - | GLA | -
draw_prot_P06493 | 34.0951 prot_pool -> prot_P06493 | extracellular | - | CDK1 | -
draw_prot_P06576 | 56.5594 prot_pool -> prot_P06576 | extracellular | - | ATP5F1B | -
draw_prot_P06732 | 43.1006 prot_pool -> prot_P06732 | extracellular | - | CKM | -
draw_prot_P06733 | 47.1684 prot_pool -> prot_P06733 | extracellular | - | ENO1 | -
draw_prot_P06737 | 97.1475 prot_pool -> prot_P06737 | extracellular | - | PYGL | -
draw_prot_P06744 | 63.1464 prot_pool -> prot_P06744 | extracellular | - | GPI | -
draw_prot_P06746 | 38.1772 prot_pool -> prot_P06746 | extracellular | - | POLB | -
draw_prot_P06858 | 53.1619 prot_pool -> prot_P06858 | extracellular | - | LPL | -
draw_prot_P06865 | 60.7021 prot_pool -> prot_P06865 | extracellular | - | HEXA | -
draw_prot_P07099 | 52.9482 prot_pool -> prot_P07099 | extracellular | - | EPHX1 | -
draw_prot_P07148 | 14.2081 prot_pool -> prot_P07148 | extracellular | - | FABP1 | -
draw_prot_P07195 | 36.6381 prot_pool -> prot_P07195 | extracellular | - | LDHB | -
draw_prot_P07203 | 22.088 prot_pool -> prot_P07203 | extracellular | - | GPX1 | -
draw_prot_P07311 | 11.2607 prot_pool -> prot_P07311 | extracellular | - | ACYP1 | -
draw_prot_P07332 | 93.4959 prot_pool -> prot_P07332 | extracellular | - | FES | -
draw_prot_P07339 | 44.5518 prot_pool -> prot_P07339 | extracellular | - | CTSD | -
draw_prot_P07686 | 63.1107 prot_pool -> prot_P07686 | extracellular | - | HEXB | -
draw_prot_P07711 | 37.5637 prot_pool -> prot_P07711 | extracellular | - | CTSL | -
draw_prot_P07738 | 30.0049 prot_pool -> prot_P07738 | extracellular | - | BPGM | -
draw_prot_P07741 | 19.6076 prot_pool -> prot_P07741 | extracellular | - | APRT | -
draw_prot_P07814 | 170.589 prot_pool -> prot_P07814 | extracellular | - | EPRS1 | -
draw_prot_P07858 | 37.8212 prot_pool -> prot_P07858 | extracellular | - | CTSB | -
draw_prot_P07902 | 43.3629 prot_pool -> prot_P07902 | extracellular | - | GALT | -
draw_prot_P07919 | 10.7386 prot_pool -> prot_P07919 | extracellular | - | UQCRH | -
draw_prot_P07947 | 60.8005 prot_pool -> prot_P07947 | extracellular | - | YES1 | -
draw_prot_P07948 | 58.5735 prot_pool -> prot_P07948 | extracellular | - | LYN | -
draw_prot_P07954 | 54.6365 prot_pool -> prot_P07954 | extracellular | - | FH | -
draw_prot_P08069 | 154.792 prot_pool -> prot_P08069 | extracellular | - | IGF1R | -
draw_prot_P08236 | 74.7311 prot_pool -> prot_P08236 | extracellular | - | GUSB | -
draw_prot_P08237 | 85.1817 prot_pool -> prot_P08237 | extracellular | - | PFKM | -
draw_prot_P08243 | 64.3692 prot_pool -> prot_P08243 | extracellular | - | ASNS | -
draw_prot_P08263 | 25.6308 prot_pool -> prot_P08263 | extracellular | - | GSTA1 | -
draw_prot_P08319 | 40.2213 prot_pool -> prot_P08319 | extracellular | - | ADH4 | -
draw_prot_P08397 | 39.3298 prot_pool -> prot_P08397 | extracellular | - | HMBS | -
draw_prot_P08559 | 43.2953 prot_pool -> prot_P08559 | extracellular | - | PDHA1 | -
draw_prot_P08574 | 35.4219 prot_pool -> prot_P08574 | extracellular | - | CYC1 | -
draw_prot_P08581 | 155.54 prot_pool -> prot_P08581 | extracellular | - | MET | -
draw_prot_P08684 | 57.3426 prot_pool -> prot_P08684 | extracellular | - | CYP3A4 | -
draw_prot_P08686 | 55.887 prot_pool -> prot_P08686 | extracellular | - | CYP21A2 | -
draw_prot_P08842 | 65.4917 prot_pool -> prot_P08842 | extracellular | - | STS | -
draw_prot_P09104 | 47.2681 prot_pool -> prot_P09104 | extracellular | - | ENO2 | -
draw_prot_P09110 | 44.2917 prot_pool -> prot_P09110 | extracellular | - | ACAA1 | -
draw_prot_P09210 | 25.6637 prot_pool -> prot_P09210 | extracellular | - | GSTA2 | -
draw_prot_P09417 | 25.7893 prot_pool -> prot_P09417 | extracellular | - | QDPR | -
draw_prot_P09455 | 15.85 prot_pool -> prot_P09455 | extracellular | - | RBP1 | -
draw_prot_P09488 | 25.7115 prot_pool -> prot_P09488 | extracellular | - | GSTM1 | -
draw_prot_P09619 | 123.967 prot_pool -> prot_P09619 | extracellular | - | PDGFRB | -
draw_prot_P09622 | 54.1766 prot_pool -> prot_P09622 | extracellular | - | DLD | -
draw_prot_P09668 | 37.3932 prot_pool -> prot_P09668 | extracellular | - | CTSH | -
draw_prot_P09669 | 8.78138 prot_pool -> prot_P09669 | extracellular | - | COX6C | -
draw_prot_P09884 | 165.911 prot_pool -> prot_P09884 | extracellular | - | POLA1 | -
draw_prot_P09917 | 77.9824 prot_pool -> prot_P09917 | extracellular | - | ALOX5 | -
draw_prot_P09960 | 69.2845 prot_pool -> prot_P09960 | extracellular | - | LTA4H | -
draw_prot_P09972 | 39.4555 prot_pool -> prot_P09972 | extracellular | - | ALDOC | -
draw_prot_P0DMM9 | 34.1959 prot_pool -> prot_P0DMM9 | extracellular | - | SULT1A3 | -
draw_prot_P0DMN0 | 34.1959 prot_pool -> prot_P0DMN0 | extracellular | - | SULT1A4 | -
draw_prot_P0DP23 | 16.8374 prot_pool -> prot_P0DP23 | extracellular | - | CALM1 | -
draw_prot_P10176 | 7.57906 prot_pool -> prot_P10176 | extracellular | - | COX8A | -
draw_prot_P10253 | 105.323 prot_pool -> prot_P10253 | extracellular | - | GAA | -
draw_prot_P10398 | 67.5849 prot_pool -> prot_P10398 | extracellular | - | ARAF | -
draw_prot_P10515 | 68.9962 prot_pool -> prot_P10515 | extracellular | - | DLAT | -
draw_prot_P10586 | 212.877 prot_pool -> prot_P10586 | extracellular | - | PTPRF | -